Inpp5d
Organism: Rattus norvegicus (translated from human by orthology)
Identifier: P97573
Protein name: Phosphatidylinositol 3,4,5-trisphosphate 5-phosphatase 1

Regulation collected from pathway and interaction resources:
1. Phosphorylation at Ser245 by Prkaca [PhosphoSite]
2. Phosphorylation at Thr963 by Prkaca [PhosphoSite]
3. Phosphorylation at Ser971 by Prkaca [PhosphoSite]
4. Phosphorylation at Tyr1020 by Lck [PhosphoSite]